Organism: Eucalyptus grandis
Source: MapMan bin assignment (PLAZA 5.0)

Genes assigned to this bin (1):
- LOC104435602 (protein DMP8)

MapMan bin: Cell cycle organisation > germline development > gamete fusion > gamete fusion factor (DMP8-9)
Identifier: 13.7.2.2
Parent bin: Cell cycle organisation > germline development > gamete fusion
